Organism: Bacillus subtilis 168
Source: BsubCyc 2.6
This pathway was predicted computationally in this organism.

Steps:
1. D-glucarate => 5-dehydro-4-deoxy-D-glucarate + H2O (EC 4.2.1.40)
   enzyme: glucarate dehydratase, encoded by gudD (BSU02490)
2. H+ + 5-dehydro-4-deoxy-D-glucarate => CO2 + H2O + 2,5-dioxopentanoate (EC 4.2.1.41)
   enzyme: 5-dehydro-4-deoxyglucarate dehydratase, encoded by ycbC (BSU02460)
3. 2,5-dioxopentanoate + H2O + NADP+ => 2-oxoglutarate + NADPH + 2 H+ (EC 1.2.1.26)
   no enzyme is linked to this step in the database

Genes (3): gudD, kdgD, gucD

This is the pathway D-glucarate degradation II

Identifier: PWY-6499
Pathway class: D-Glucarate Degradation
Key reactions: GLUCARDEHYDRA-RXN
Evidence: computational
